NADH dehydrogenase in Lentzea guizhouensis DHS C013

Genome GCF_001701025.1 (Actinomycetota); 13 of 15 orthologous groups present.

- NuoB, NADH:ubiquinone oxidoreductase 20 kD subunit (chain B) or related Fe-S oxidoreductase (COG0377; EC 7.1.1.2): BBK82_RS17125 (WP_065915907.1, 183 aa), BBK82_RS17260 (WP_065915927.1, 136 aa)
- NuoD, NADH:ubiquinone oxidoreductase 49 kD subunit (chain D) (COG0649; EC 7.1.1.2): BBK82_RS12525 (WP_065915168.1, 361 aa)
- NuoK, NADH:ubiquinone oxidoreductase subunit 11 or 4L (chain K) (COG0713; EC 7.1.1.2): BBK82_RS17170 (WP_030473209.1, 99 aa)
- NuoA, NADH:ubiquinone oxidoreductase subunit 3 (chain A) (COG0838; EC 7.1.1.2): BBK82_RS17120 (WP_065915906.1, 121 aa)
- NuoJ, NADH:ubiquinone oxidoreductase subunit 6 (chain J) (COG0839; EC 7.1.1.2): BBK82_RS17165 (WP_065921139.1, 262 aa)
- NuoC, NADH:ubiquinone oxidoreductase 27 kD subunit (chain C) (COG0852; EC 7.1.1.2): BBK82_RS17130 (WP_065915908.1, 250 aa), BBK82_RS17265 (WP_065915928.1, 180 aa)
- NuoH, NADH:ubiquinone oxidoreductase subunit 1 (chain H) (COG1005; EC 7.1.1.2): BBK82_RS17155 (WP_083268825.1, 435 aa)
- NuoN, NADH:ubiquinone oxidoreductase subunit 2 (chain N) (COG1007; EC 7.1.1.2): BBK82_RS17185 (WP_065915915.1, 525 aa)
- NuoM, NADH:ubiquinone oxidoreductase subunit 4 (chain M) (COG1008; EC 7.1.1.2): BBK82_RS17180 (WP_065915914.1, 522 aa)
- NuoL, Membrane H+-translocase/NADH:ubiquinone oxidoreductase subunit 5 (chain L)/Multisubunit Na+/H+ antiporter, MnhA subunit (COG1009; EC 7.1.1.2): BBK82_RS17175 (WP_065915913.1, 645 aa)
- NuoI, Formate hydrogenlyase subunit 6/NADH:ubiquinone oxidoreductase 23 kD subunit (chain I) (COG1143; EC 7.1.1.2): BBK82_RS17160 (WP_065915912.1, 176 aa), BBK82_RS17270 (WP_154697361.1, 150 aa)
- NuoF, NADH:ubiquinone oxidoreductase, NADH-binding 51 kD subunit (chain F) (COG1894; EC 7.1.1.2): BBK82_RS17145 (WP_065915910.1, 426 aa), BBK82_RS32390 (WP_065918382.1, 588 aa)
- NuoE, NADH:ubiquinone oxidoreductase 24 kD subunit (chain E) (COG1905; EC 7.1.1.2): BBK82_RS17140 (WP_065915909.1, 239 aa), BBK82_RS32390 (WP_065918382.1, 588 aa)
Not found in this genome: NuoG (COG1034), NDUFA12 (COG3761)
